Tetrahydrofolate biosynthesis in Streptococcus pyogenes serotype M1

Class: Cofactor biosynthesis. Proteins placed by automatic annotation (unreviewed entries).

Other members. Genes: dyr (SPy_0883, Q9A091)
